EMBL GEMs Hyphomicrobium denitrificans ATCC 51888, a genome-scale metabolic model of Hyphomicrobium denitrificans ATCC 51888: subsystems with one or two reactions
The model file names no subsystems; reactions are grouped by the subsystem or pathway that their identifiers have in BiGG, VMH, KEGG or MetaCyc, so a group may be only a fragment of its pathway.

1. 3-oxoadipyl-CoA thiolase, EC 2.3.1.174
   CoA + 3-Oxoadipyl-CoA => Acetyl-CoA + Succinyl-CoA  (cytosol)
   Genes: WP_013216726.1
Subsystem: Benzoate degradation

1. 4-Aminobutyraldehyde:NAD+ oxidoreductase, EC 1.2.1.3
   4-Aminobutanal + H2O + NADP+ => 4-Aminobutanoate + 2 H+ + NADPH  (cytosol)
   Genes: WP_013216271.1
Subsystem: Urea cycle and metabolism of amino groups

1. Phosphoacetylglucosamine mutase, EC 5.4.2.3
   N-Acetyl-D-glucosamine 6-phosphate <=> N-Acetyl-D-glucosamine 1-phosphate  (cytosol)
Subsystem: Aminosugars metabolism

1. Acetyl-CoA synthase (propionate), EC 6.2.1.17
   ATP + CoA + Propionate (n-C3:0) => AMP + Propanoyl-CoA + Diphosphate  (cytosol)
   Genes: WP_013215621.1
Subsystem: Propanoate metabolism

1. Deoxycytidine kinase, EC 2.7.1.145, 2.7.1.213, 2.7.1.74
   ATP + Deoxycytidine => ADP + DCMP + H+  (cytosol)
2. Phosphoribosylformylglycinamidine synthase, EC 6.3.5.3
   ATP + N2-Formyl-N1-(5-phospho-D-ribosyl)glycinamide + L-Glutamine + H2O => ADP + 2-(Formamido)-N1-(5-phospho-D-ribosyl)acetamidine + L-Glutamate + 2 H+ + Phosphate  (cytosol)
   Genes: WP_013216058.1 and WP_013216060.1 and WP_013216064.1
Subsystem: Nucleotides and nucleic acids

1. Adenylate kinase (Inorganic triphosphate), EC 2.7.4.3
   AMP + Inorganic triphosphate <=> ADP + Diphosphate  (cytosol)
   Genes: WP_013215067.1
2. CTP synthase  NH3, EC 6.3.4.2
   ATP + Ammonium + UTP => ADP + CTP + 2 H+ + Phosphate  (cytosol)
   Genes: WP_013215480.1
Subsystem: Nucleotide Metabolism

1. 4 amino 5 hydroxymethyl 2 methylpyrimidine synthetase
   5-amino-1-(5-phospho-D-ribosyl)imidazole + H2O => 4-Amino-5-hydroxymethyl-2-methylpyrimidine + Glycolaldehyde + 0.5 O2 + Phosphate  (cytosol)
   Genes: WP_013216339.1
Subsystem: Coenzymes and prosthetic groups

1. Phosphoribosylaminoimidazole carboxylase  ATP dependent
   5-amino-1-(5-phospho-D-ribosyl)imidazole + ATP + CO2 + H2O => 5-amino-1-(5-phospho-D-ribosyl)imidazole-4-carboxylate + ADP + 2 H+ + Phosphate  (cytosol)
   Genes: WP_013216579.1 and WP_013216580.1
Subsystem: Purine metabolism (De novo)

1. Pyruvate dehydrogenase (dihydrolipoamide dehydrogenase) reversible, EC 1.8.1.4
   NAD+ + Dihydrolipoamide => H+ + NADH + Lipoamide  (cytosol)
   Genes: WP_013217178.1 or WP_013217376.1
2. Oxoglutarate dehydrogenase (lipoamide), EC 1.2.4.2
   2-Oxoglutarate + H+ + Lipoamide <=> CO2 + S Succinyldihydrolipoamide  (cytosol)
   Genes: WP_013217180.1
Subsystem: TCA cycle

1. D-alanine transaminase, EC 2.6.1.21
   2-Oxoglutarate + D-Alanine <=> D-Glutamate + Pyruvate  (cytosol)
   Genes: WP_013215654.1
Subsystem: Stickland Reaction

1. Alcohol dehydrogenase  glycerol  NADP, EC 1.1.1.72
   D-Glyceraldehyde + H+ + NADPH => Glycerol + NADP+  (cytosol)
   Genes: WP_013214102.1 or WP_013217249.1
2. D-Glyceraldehyde dehydrogenase, EC 1.2.1.3
   D-Glyceraldehyde + H2O + NAD+ => (R)-Glycerate + 2 H+ + NADH  (cytosol)
   Genes: WP_013216271.1
Subsystem: Glycerolipid metabolism

1. Aldehyde dehydrogenase  formaldehyde  NAD, EC 1.2.1.46
   Formaldehyde + H2O + NAD+ => Formate + 2 H+ + NADH  (cytosol)
   Genes: WP_013214142.1 or WP_013216465.1
Subsystem: Redox Metabolism

1. BC10 new
   2 H+ [cytosol] + 2 Ferricytochrome c-553 [cytosol] + Menaquinol 6 [cytosol] => 4 H+ [extracellular space] + Menaquinone 6 [cytosol] + 2 Ferrocytochrome c-553 [cytosol]
Subsystem: Respiratory chain

1. Benzoylsuccinyl-CoA thiolase
   CoA + 4 H+ + O-Succinylbenzoyl-CoA <=> Succinyl-CoA + Benzoyl-CoA  (cytosol)
2. Succinyl:benzoate CoA transferase
   4 H+ + Succinyl-CoA + Benzoate <=> Succinate + Benzoyl-CoA  (cytosol)
Subsystem: Aromatic Compound degradation

1. CCP, EC 1.11.1.5
   2 H+ + Hydrogen peroxide + 2 Ferrocytochrome c-553 => 2 H2O + 2 Ferricytochrome c-553  (cytosol)
   Genes: WP_013214775.1
Subsystem: ROS Detoxification

1. CHOLINE-SULFATASE-RXN, EC 3.1.6.6
   H2O + Choline sulfate => Choline + H+ + Sulfate  (cytosol)
   Genes: WP_013216894.1
Subsystem: Alternate Carbon and Nitrogen source, Amines and Polyamines Metabolism

1. Deoxyadenosine kinase, EC 2.7.1.76
   ATP + Deoxyadenosine => ADP + DAMP + H+  (cytosol)
2. Deoxyguanosine kinase, EC 2.7.1.113, 2.7.1.145, 2.7.1.74
   ATP + Deoxyguanosine => ADP + DGMP + H+  (cytosol)
Subsystem: Purine metabolism

1. Dihydroneopterin aldolase
   Dihydroneopterin => Glycolaldehyde + 2 Amino 4 hydroxy 6 hydroxymethyl 7 8 dihydropteridine  (cytosol)
Subsystem: Folate biosynthesis

1. DHORD3, EC 1.3.3.1
   (S)-Dihydroorotate + Menaquinone 6 <=> Orotate + Menaquinol 6  (cytosol)
   Genes: WP_013214458.1
Subsystem: UTP/CTP de novo Synthesis

1. GTP cyclohydrolase II
   GTP + 3 H2O => Formate + 2 H+ + Diphosphate + 2 5 Diamino 6 hydroxy 4 5 phosphoribosylamino pyrimidine  (cytosol)
   Genes: WP_013214993.1 or WP_013215422.1
2. Diaminohydroxyphosphoribosylaminopyrimidine deaminase
   H+ + H2O + 2 5 Diamino 6 hydroxy 4 5 phosphoribosylamino pyrimidine => 5-Amino-6-(5'-phosphoribosylamino)uracil + Ammonium  (cytosol)
   Genes: WP_013214991.1
Subsystem: Riboflavin metabolism

1. Formate dehydrogenase, EC 1.2.1.2
   Formate + NAD+ => CO2 + NADH  (cytosol)
   Genes: WP_013214645.1
Subsystem: Methane metabolism

1. Ferredoxin---NADP+ reductase, EC 1.18.1.2
   H+ + NADP+ + 2 Reduced ferredoxin <=> NADPH + 2 Oxidized ferredoxin  (cytosol)
Subsystem: Photosynthesis

1. Glycerol-3-phosphate dehydrogenase (FAD), EC 1.1.99.5
   FAD + Glycerol 3-phosphate => Dihydroxyacetone phosphate + FADH2  (cytosol)
   Genes: WP_013217467.1
2. Pyruvate,phosphate dikinase., EC 2.7.9.1
   ATP + Phosphate + Pyruvate => AMP + H+ + Phosphoenolpyruvate + Diphosphate  (cytosol)
   Genes: WP_013215962.1
Subsystem: Central Metabolism

1. Glycine-cleavage complex, EC 1.4.4.2
   Glycine + H+ + Lipoylprotein => CO2 + S Aminomethyldihydrolipoylprotein  (cytosol)
Subsystem: Glycine, serine and threonine metabolism

1. Glycine cleavage complex, EC 2.1.2.10
   5,6,7,8-Tetrahydrofolate + S Aminomethyldihydrolipoylprotein => 5,10-Methylenetetrahydrofolate + Ammonium + Dihydrolipolprotein  (cytosol)
   Genes: WP_013214577.1
Subsystem: One carbon pool by folate

1. Beta-glucuronidase (tryptophanyl)
   H2O + Tryptophanyl-beta-D-glucuronide => D-Glucuronate + H+ + L-Tryptophan  (cytosol)
2. Glucuronosyltransferase (tryptophanyl)
   L-Tryptophan + UDP-D-glucuronate <=> UDP + Tryptophanyl-beta-D-glucuronide  (cytosol)
Subsystem: Galactose metabolism

1. Glycolate oxidase, EC 1.1.3.15
   Glycolate + O2 => Glyoxylate + Hydrogen peroxide  (cytosol)
   Genes: WP_013216534.1 and WP_013216536.1 and WP_041921661.1
2. Glyoxylate oxidase
   Glyoxylate + H2O + NAD+ => 2 H+ + NADH + Oxalate  (cytosol)
   Genes: WP_013216271.1
Subsystem: Glyoxylate and dicarboxylate metabolism

1. Glyoxalase I; Ni-dependent, EC 4.4.1.5
   (R)-S-Lactoylglutathione <=> Reduced glutathione + Methylglyoxal  (cytosol)
   Genes: WP_013215679.1
Subsystem: Calvin cycle/Pentose phosphate pathway

1. Glutathione peridoxase, EC 1.11.1.9
   2 Reduced glutathione + Hydrogen peroxide => Oxidized glutathione + 2 H2O  (cytosol)
   Genes: WP_013215921.1
2. Glutathione hydralase (periplasmic), EC 3.4.19, 3.4.19.13
   Reduced glutathione + H2O => Cys-Gly + L-Glutamate  (cytosol)
Subsystem: Glutathione metabolism

1. HCO3 equilibration reaction, EC 4.2.1.1
   CO2 + H2O <=> H+ + Bicarbonate  (cytosol)
   Genes: WP_013216154.1 or WP_013217198.1 (can also be spontaneous)
Subsystem: Butanoate metabolism

1. 2-hydroxyhepta-2,4-diene-1,7-dioate isomerase
   2-Hydroxyhepta-2-4-dienedioate <=> 2-Oxohept-3-ene-1,7-dioate  (cytosol)
   Genes: WP_013216740.1
Subsystem: Tyrosine metabolism

1. ITP:cytidine 5'-phosphotransferase, EC 2.7.1.48
   Cytidine + ITP => CMP + H+ + IDP  (cytosol)
2. Uridine kinase (ITP:Uridine), EC 2.7.1.48
   ITP + Uridine => H+ + IDP + UMP  (cytosol)
Subsystem: Pyrimidine metabolism

1. Methylmalonate-semialdehyde dehydrogenase (propanol), EC 1.2.1.87
   CoA + NAD+ + Propanal <=> H+ + NADH + Propanoyl-CoA  (cytosol)
Subsystem: 1 2 Propanediol Catabolism

1. Ammomnium proton dissociation
   H+ + Ammonia <=> Ammonium  (cytosol)
   Genes: none (spontaneous)
Subsystem: Other

1. Nucleoside-triphosphatase (ATP), EC 3.6.4.9
   ATP + H2O => ADP + H+ + Phosphate  (cytosol)
   Genes: WP_013216372.1 or WP_013217336.1
2. ATP maintenance requirement, EC 3.6.1.15, 3.6.1.3, 3.6.1.5
   ATP + H2O => ADP + H+ + Phosphate  (cytosol)
   Genes: none (spontaneous)
Subsystem: Biomass and maintenance functions

1. Pyruvate dehydrogenase (lipoamide), EC 1.2.4.1
   H+ + Pyruvate + Lipoamide => CO2 + S-Acetyldihydrolipoamide  (cytosol)
   Genes: WP_013214926.1
2. Pyruvate dehydrogenase (dihydrolipoamide) reversible, EC 2.3.1.12
   CoA + S-Acetyldihydrolipoamide <=> Acetyl-CoA + Dihydrolipoamide  (cytosol)
   Genes: WP_013214927.1
Subsystem: Gluconeogenesis

1. Polyphosphate kinase
   ATP + Diphosphate => ADP + Inorganic triphosphate  (cytosol)
   Genes: WP_013214706.1 or WP_013216797.1
2. Polyphosphate kinase
   ATP + Phosphate => ADP + Diphosphate  (cytosol)
   Genes: WP_013214706.1
Subsystem: Respiration

1. 4'-Phosphopantothenate:L-cysteine ligase, EC 6.3.2.5
   D-4'-Phosphopantothenate + ATP + L-Cysteine => N-((R)-4-Phosphopantothenoyl)-L-cysteine + AMP + H+ + Diphosphate  (cytosol)
   Genes: WP_013217464.1
Subsystem: CoA Biosynthesis

1. Pyridoxine oxidase, EC 1.4.3.5
   O2 + Pyridoxine => Hydrogen peroxide + Pyridoxal  (cytosol)
   Genes: WP_013215854.1 or WP_013216176.1
Subsystem: Vitamin B6 metabolism

1. D sorbitol transport in via proton symport
   H+ [extracellular space] + D-Sorbitol [extracellular space] => H+ [cytosol] + D-Sorbitol [cytosol]
Subsystem: Secondary transporters

1. Serine-pyruvate aminotransferase, EC 2.6.1.51
   Pyruvate + L-Serine <=> L-Alanine + Hydroxypyruvate  (cytosol)
   Genes: WP_013217108.1
Subsystem: Alanine, aspartate and glutamate metabolism

1. Succinyl-coA reductase (NADPH), EC 1.2.1.76
   H+ + NADPH + Succinyl-CoA <=> CoA + NADP+ + Succinic semialdehyde  (cytosol)
   Genes: WP_013215002.1
Subsystem: Oxidoreduction of electron transfer metabolites

1. Succinate:fumarate antiporter
   Succinate [cytosol] + Fumarate [extracellular space] <=> Fumarate [cytosol] + Succinate [extracellular space]
Subsystem: FUM transport

1. Sulfite reductase  NADPH2, EC 1.8.1.2
   4 H+ + 3 NADPH + Sulfite => 3 H2O + Hydrogen sulfide + 3 NADP+  (cytosol)
   Genes: WP_013215517.1 or WP_013215518.1
Subsystem: Phosphate and sulfur

1. Hydrogen peroxide reductase (thioredoxin), EC 1.11.1.16
   Hydrogen peroxide + Reduced thioredoxin => 2 H2O + Oxidized thioredoxin  (cytosol)
   Genes: (WP_013216267.1 and WP_013216320.1) or (WP_013216320.1 and WP_013217419.1)
Subsystem: Cofactor and Prosthetic Group Metabolism

1. UDP-N-acetyl-D-glucosamine 2-epimerase (Hydrolysis), EC 5.1.3.7
   H2O + UDP-N-acetyl-D-glucosamine => N-Acetyl-D-mannosamine + H+ + UDP  (cytosol)
   Genes: WP_013214232.1
Subsystem: Aminosugar metabolism